Lipoprotein biosynthesis (N-acyl transfer) in Sphaerotilus montanus

Class: Protein modification. Proteins placed by automatic annotation (unreviewed entries).

Member: apolipoprotein N-acyltransferase (EC 2.3.1.269). Genes: lnt (BDD16_002183, A0A7Y9R1E2)
  N-terminal S-1,2-diacyl-sn-glyceryl-L-cysteinyl-[lipoprotein] + a glycerophospholipid = N-acyl-S-1,2-diacyl-sn-glyceryl-L-cysteinyl-[lipoprotein] + a 2-acyl-sn-glycero-3-phospholipid + H(+) [RHEA:48228]
